A KEGG organism pathway
Organism: Cervus canadensis (wapiti) (Eukaryotes > Animals > Mammals > Artiodactyla)
Derived from the reference map by orthology, which does not show that the pathway is active here.

## Interactions and regulation (reference wiring, genes placed by orthology)
- Key: -> activation, -| inhibition, => induced expression, =| repressed expression, --- binding, -+- dissociation, ..> indirect effect, -/- lost interaction, ... state change.
- EGF -> EGFR
- EGFR -> PLCG1/PLCG2; SHC1/SHC3/SHC4 (phosphorylation)
- EGFR -> PIK3CA group (PIK3CA, PIK3CD, PIK3R3, PIK3R2, PIK3R1, 122445271 [PIK3CA_B_D])
- PLCG1/PLCG2 -> D-myo-Inositol 1,4,5-trisphosphate; Diacylglycerol
- Diacylglycerol -> PRKCA/PRKCB/PRKCG
- PRKCA/PRKCB/PRKCG -> HRAS group (HRAS, KRAS, NRAS, 122446047 [KRAS]) (indirect effect)
- HRAS group -> BRAF/RAF1/ARAF; PIK3CA group
- PIK3CA group -> Phosphatidylinositol-3,4,5-trisphosphate
- Phosphatidylinositol-3,4,5-trisphosphate -> AKT2/AKT3/AKT1
- AKT2/AKT3/AKT1 -> MTOR (phosphorylation)
- BRAF/RAF1/ARAF -> MAP2K1 group (MAP2K1, 122440231 [MAP2K2], 122440910 [MAP2K2], 122446062 [MAP2K2]) (phosphorylation)
- MAP2K1 group -> MAPK3/MAPK1/122447261 [ERK] (phosphorylation)
- SHC1/SHC3/SHC4 -> GRB2
- GRB2 -> SOS1/SOS2
- SOS1/SOS2 -> HRAS group
- TGFA -> EGFR
- PDGFA -> PDGFRA/PDGFRB
- PDGFRA/PDGFRB -> PLCG1/PLCG2; SHC1/SHC3/SHC4 (phosphorylation)
- PDGFRA/PDGFRB -> PIK3CA group
- IGF1 -> IGF1R
- IGF1R -> PLCG1/PLCG2; SHC1/SHC3/SHC4 (phosphorylation)
- IGF1R -> PIK3CA group
- Calcium cation -> CALM3 group (CALM3, CALM2, CALML4, CALM1, CALML6, 122420753 [CALM], 122445547 [CALM], 122448285 [CALM], 122448900 [CALM], 122453208 [CALM]); PRKCA/PRKCB/PRKCG
- CALM3 group -> CAMK1 group (CAMK1, CAMK1D, CAMK1G, CAMK2D, CAMK2B, CAMK2A, CAMK2G, CAMK4)
- CAMK1 group -> HRAS group (indirect effect)
- 122452871 [CDKN2A] -/- 122427080 [MDM2]
- 122427080 [MDM2] -| TP53
- TP53 => CDKN1A
- CDKN1A -| the complex of CCND1 + CDK4/CDK6
- the complex of CCND1 + CDK4/CDK6 phosphorylates RB1
- RB1 -+- E2F1/E2F2/E2F3
- PTEN -/- Phosphatidylinositol-3,4,5-trisphosphate
- D-myo-Inositol 1,4,5-trisphosphate -> PLCG1/PLCG2
- 122452871 [CDKN2A] -/- the complex of CCND1 + CDK4/CDK6
- TP53 -/- CDKN1A; GADD45G/GADD45A/GADD45B; BAX; BAK1; DDB2; POLK
- the complex of CCND1 + CDK4/CDK6 phosphorylates RB1

## Genes
- PIK3CA (122444906): phosphatidylinositol 4,5-bisphosphate 3-kinase catalytic subunit alpha isoform [K00922; EC 2.7.1.153]
- 122445271: phosphatidylinositol 4 [K00922; EC 2.7.1.153]
- PIK3CD (122451688): phosphatidylinositol 4,5-bisphosphate 3-kinase catalytic subunit delta isoform isoform X1 [K00922; EC 2.7.1.153]
- PTEN (122446193): phosphatidylinositol 3,4,5-trisphosphate 3-phosphatase and dual-specificity protein phosphatase PTEN isoform X1 [K01110; EC 3.1.3.16, 3.1.3.48, 3.1.3.67]
- PLCG1 (122448704): 1-phosphatidylinositol 4,5-bisphosphate phosphodiesterase gamma-1 [K01116; EC 3.1.4.11]
- CDK4 (122427215): cyclin-dependent kinase 4 [K02089; EC 2.7.11.22]
- CDK6 (122438094): cyclin-dependent kinase 6 [K02091; EC 2.7.11.22]
- BAX (122421035): apoptosis regulator BAX isoform X1 [K02159]
- 122420753: calmodulin-1-like [K02183]
- CALM3 (122420755): calmodulin-3 [K02183]
- CALM2 (122441648): calmodulin-2 [K02183]
- CALML4 (122443081): calmodulin-like protein 4 isoform X1 [K02183]
- CALM1 (122443955): calmodulin-1 isoform X1 [K02183]
- 122445547: calmodulin-1 [K02183]
- 122448285: calmodulin-like [K02183]
- 122448900: calmodulin-2/4-like [K02183]
- CALML6 (122451732): LOW QUALITY PROTEIN: calmodulin-like protein 6 [K02183]
- 122453208: calmodulin-1-like [K02183]
- PIK3R3 (122437038): phosphatidylinositol 3-kinase regulatory subunit gamma isoform X1 [K02649]
- PIK3R2 (122440740): LOW QUALITY PROTEIN: phosphatidylinositol 3-kinase regulatory subunit beta [K02649]
- PIK3R1 (122454626): phosphatidylinositol 3-kinase regulatory subunit alpha isoform X1 [K02649]
- PRKCA (122424748): protein kinase C alpha type isoform X1 [K02677; EC 2.7.11.13]
- HRAS (122430591): GTPase HRas isoform X1 [K02833]
- SOS1 (122441591): son of sevenless homolog 1 isoform X1 [K03099]
- SOS2 (122443464): son of sevenless homolog 2 isoform X1 [K03099]
- POLK (122442982): DNA polymerase kappa [K03511; EC 2.7.7.7]
- EGF (122422171): LOW QUALITY PROTEIN: pro-epidermal growth factor [K04357]
- PDGFA (122433132): platelet-derived growth factor subunit A isoform X1 [K04359]
- EGFR (122424243): epidermal growth factor receptor [K04361; EC 2.7.10.1]
- PDGFRA (122427991): platelet-derived growth factor receptor alpha isoform X1 [K04363; EC 2.7.10.1]
- GRB2 (122436698): growth factor receptor-bound protein 2 [K04364]
- BRAF (122438725): serine/threonine-protein kinase B-raf isoform X1 [K04365; EC 2.7.11.1]
- RAF1 (122425059): RAF proto-oncogene serine/threonine-protein kinase isoform X1 [K04366; EC 2.7.11.1]
- MAP2K1 (122443062): dual specificity mitogen-activated protein kinase kinase 1 isoform X1 [K04368; EC 2.7.12.2]
- 122440231: dual specificity mitogen-activated protein kinase kinase 2-like [K04369; EC 2.7.12.2]
- 122440910: dual specificity mitogen-activated protein kinase kinase 2-like [K04369; EC 2.7.12.2]
- 122446062: LOW QUALITY PROTEIN: dual specificity mitogen-activated protein kinase kinase 2-like [K04369; EC 2.7.12.2]
- MAPK3 (122433033): mitogen-activated protein kinase 3 [K04371; EC 2.7.11.24]
- 122447261: mitogen-activated protein kinase 1-like [K04371; EC 2.7.11.24]
- MAPK1 (122455309): mitogen-activated protein kinase 1 [K04371; EC 2.7.11.24]
- GADD45G (122432031): growth arrest and DNA damage-inducible protein GADD45 gamma [K04402]
- GADD45A (122436847): growth arrest and DNA damage-inducible protein GADD45 alpha [K04402]
- GADD45B (122440181): growth arrest and DNA damage-inducible protein GADD45 beta [K04402]
- TP53 (122445826): cellular tumor antigen P53 [K04451]
- AKT2 (122420500): RAC-beta serine/threonine-protein kinase [K04456; EC 2.7.11.1]
- AKT3 (122452448): RAC-gamma serine/threonine-protein kinase isoform X1 [K04456; EC 2.7.11.1]
- AKT1 (122455107): RAC-alpha serine/threonine-protein kinase [K04456; EC 2.7.11.1]
- CCND1 (122430666): G1/S-specific cyclin-D1 isoform X1 [K04503]
- CAMK2D (122422042): calcium/calmodulin-dependent protein kinase type II subunit delta isoform X1 [K04515; EC 2.7.11.17]
- CAMK2B (122438529): calcium/calmodulin-dependent protein kinase type II subunit beta isoform X1 [K04515; EC 2.7.11.17]
- CAMK2A (122439705): calcium/calmodulin-dependent protein kinase type II subunit alpha isoform X1 [K04515; EC 2.7.11.17]
- CAMK2G (122446388): calcium/calmodulin-dependent protein kinase type II subunit gamma isoform X1 [K04515; EC 2.7.11.17]
- IGF1R (122454848): insulin-like growth factor 1 receptor isoform X1 [K05087; EC 2.7.10.1]
- PDGFRB (122439706): platelet-derived growth factor receptor beta isoform X1 [K05089; EC 2.7.10.1]
- IGF1 (122423293): insulin-like growth factor I isoform X1 [K05459]
- PLCG2 (122420118): 1-phosphatidylinositol 4,5-bisphosphate phosphodiesterase gamma-2 isoform X1 [K05859; EC 3.1.4.11]
- CAMK4 (122439461): calcium/calmodulin-dependent protein kinase type IV [K05869; EC 2.7.11.17]
- SHC1 (122432839): SHC-transforming protein 1 isoform X1 [K06279]
- RB1 (122447603): retinoblastoma-associated protein isoform X1 [K06618]
- E2F3 (122429389): transcription factor E2F3 isoform X1 [K06620]
- 122452871: cyclin-dependent kinase inhibitor 2A [K06621]
- CDKN1A (122429747): cyclin-dependent kinase inhibitor 1 [K06625]
- 122427080: E3 ubiquitin-protein ligase Mdm2 isoform X1 [K06643; EC 2.3.2.27]
- MTOR (122452383): serine/threonine-protein kinase mTOR [K07203; EC 2.7.11.1]
- KRAS (122423876): GTPase KRas isoform X1 [K07827]
- 122446047: GTPase KRas [K07827]
- NRAS (122435924): GTPase NRas [K07828]
- TGFA (122441530): protransforming growth factor alpha isoform X1 [K08774]
- CAMK1 (122424606): calcium/calmodulin-dependent protein kinase type 1 [K08794; EC 2.7.11.17]
- CAMK1D (122448362): calcium/calmodulin-dependent protein kinase type 1D isoform X1 [K08794; EC 2.7.11.17]
- CAMK1G (122452067): calcium/calmodulin-dependent protein kinase type 1G isoform X1 [K08794; EC 2.7.11.17]
- ARAF (122434589): serine/threonine-protein kinase A-Raf isoform X1 [K08845; EC 2.7.11.1]
- E2F2 (122426579): transcription factor E2F2 [K09389]
- DDB2 (122450465): DNA damage-binding protein 2 isoform X1 [K10140]
- BAK1 (122430151): bcl-2 homologous antagonist/killer [K14021]
- SHC3 (122431762): SHC-transforming protein 3 isoform X1 [K17448]
- SHC4 (122443633): SHC-transforming protein 4 [K17449]
- E2F1 (122448331): transcription factor E2F1 [K17454]
- PRKCB (122433081): protein kinase C beta type isoform X1 [K19662; EC 2.7.11.13]
- PRKCG (122420171): protein kinase C gamma type [K19663; EC 2.7.11.13]

This pathway is Glioma - Cervus canadensis (wapiti).
KEGG pathway ccad05214
Class: Human Diseases > Cancer: specific types
